Organism: Actibacterium EMB200-NS6, genome GCF_001305615.1 (Alphaproteobacteria); 1 of 1 orthologous groups of one pathway present.

- Eda, 2-keto-3-deoxy-6-phosphogluconate aldolase (COG0800; EC 4.1.2.14): TQ29_RS10430 (WP_054539106.1, 214 aa)
  2-dehydro-3-deoxy-6-phospho-D-gluconate = D-glyceraldehyde 3-phosphate + pyruvate

Pathway or system: Entner-Doudoroff pathway.
